One subsystem of KBase model GCF_000179575.2, a genome-scale metabolic model of Methanothermococcus okinawensis IH1: 3 reactions and 3 genes.
The model file names no subsystems; reactions are grouped by the subsystem or pathway that their identifiers have in BiGG, VMH, KEGG or MetaCyc, so a group may be only a fragment of its pathway.

1. (R,R)-tartrate hydro-lyase (oxaloacetate-forming), EC 4.2.1.32
   Tartrate -> H2O + Oxaloacetate  (cytosol)
   Genes: METOK_RS02615 or METOK_RS04490

2. Formate:NAD+ oxidoreductase, EC 1.17.1.9, 1.2.1.2
   NAD + Formate <-> NADH + CO2  (cytosol)
   Genes: fdhD

3. hydroxypyruvate carboxy-lyase (glycolaldehyde-forming), EC 4.1.1.40
   CO2 + Glycolaldehyde -> H+ + Hydroxypyruvate  (cytosol)

Genes: METOK_RS02615, METOK_RS04490, fdhD

Subsystem: Glyoxylate and dicarboxylate metabolism